Subunit: MRPL36
Organism: Homo sapiens

Predicted complexes listed under this subunit:
1. PSME3, MRPL36, TP53TG5 [hu.MAP3]
2. FOXS1, CAMTA2, RAB40AL, SPTB, PSME3, RSRP1, PSME3IP1, MRPL36, TP53TG5 [hu.MAP3]